Organism: Xenopus tropicalis. Proteins placed by automatic annotation (unreviewed entries).

Sub-pathway: xanthine from guanine
Step 1 of 1: guanine deaminase (EC 3.5.4.3). Genes: gda (A0A6I8SNG6)
  guanine + H2O + H(+) = xanthine + NH4(+) [RHEA:14665]

Pathway: guanine degradation (purine metabolism) in Xenopus tropicalis.
